EMBL GEMs Bacillus cohnii NBRC 15565: Pyruvate metabolism
Organism: Bacillus cohnii NBRC 15565
10 reactions and 10 genes.
The model file names no subsystems; reactions are grouped by the subsystem or pathway that their identifiers have in BiGG, VMH, KEGG or MetaCyc, so a group may be only a fragment of its pathway.

1. Acetate kinase (ACKr), EC 2.7.2.15
   Acetate + ATP ⇌ Acetyl phosphate + ADP  (cytosol)
   Genes: WP_066421356.1

2. Phosphotransacetylase (PTAr), EC 2.3.1.8
   Acetyl-CoA + Phosphate ⇌ Acetyl phosphate + Coenzyme A  (cytosol)
   Genes: WP_066421944.1

3. Acetyl-CoA synthetase (ACS), EC 6.2.1.1
   Acetate + ATP + Coenzyme A → Acetyl-CoA + AMP + Diphosphate  (cytosol)
   Genes: WP_066413159.1 or (WP_066413159.1 and WP_066420872.1)

4. Succinyl-CoA:acetate CoA transferase (SUCOAACTr), EC 2.8.3.18
   Acetate + Succinyl-CoA ⇌ Acetyl-CoA + Succinate  (cytosol)
   Genes: WP_066418176.1

5. Aldose reductase (acetol) (ALR3)
   Acetol + H+ + Nicotinamide adenine dinucleotide phosphate - reduced → (S)-Propane-1,2-diol + Nicotinamide adenine dinucleotide phosphate  (cytosol)

6. D-lactate dehydrogenase (LDH_D), EC 1.1.1.28
   D-Lactate + Nicotinamide adenine dinucleotide ⇌ H+ + Nicotinamide adenine dinucleotide - reduced + Pyruvate  (cytosol)

7. Pyruvate formate lyase (PFL), EC 2.3.1.54
   Coenzyme A + Pyruvate → Acetyl-CoA + Formate  (cytosol)
   Genes: WP_066414512.1

8. Sodium transport out via ABC system (NAabcO), EC 3.6.3.15, 3.6.3.7
   ATP [cytosol] + H2O [cytosol] + Sodium [cytosol] → ADP [cytosol] + H+ [cytosol] + Phosphate [cytosol] + Sodium [extracellular space]
   Genes: WP_066420313.1 and WP_066420314.1

9. Alcohol dehydrogenase  reverse rxn  acetaldehyde   ethanol (ALCD2ir), EC 1.1.1.71
   Acetaldehyde + H+ + Nicotinamide adenine dinucleotide - reduced → Ethanol + Nicotinamide adenine dinucleotide  (cytosol)
   Genes: WP_066412239.1 or WP_066417341.1

10. Alcohol dehydrogenase (ethanol) (ALCD2x), EC 1.1.1.71
   Ethanol + Nicotinamide adenine dinucleotide ⇌ Acetaldehyde + H+ + Nicotinamide adenine dinucleotide - reduced  (cytosol)
   Genes: WP_066412239.1 or WP_066417341.1

Genes: WP_066421356.1, WP_066413159.1, WP_066420872.1, WP_066412239.1, WP_066417341.1, WP_066420313.1, WP_066420314.1, WP_066414512.1, WP_066421944.1, WP_066418176.1